A KEGG organism pathway
Organism: Dermacentor silvarum (Eukaryotes > Animals > other Arthropods > Chelicerates)
Derived from the reference map by orthology, which does not show that the pathway is active here.

## Reactions
  UDP-alpha-D-galactose + Procollagen 5-hydroxy-L-lysine <=> UDP + 5-(D-Galactosyloxy)-L-lysine-procollagen (R03380, EC 2.4.1.50). Catalysed by collagen beta-1,O-galactosyltransferase: 119436751; lysyl hydroxylase/galactosyltransferase/glucosyltransferase: Plod (119446574).
  UDP-glucose + 5-(D-Galactosyloxy)-L-lysine-procollagen <=> UDP + 1,2-D-Glucosyl-5-D-(galactosyloxy)-L-lysine-procollagen (R04491, EC 2.4.1.66). Catalysed by lysyl hydroxylase/galactosyltransferase/glucosyltransferase: Plod.
  UDP-N-acetyl-D-galactosamine + [Protein]-L-serine <=> UDP + Tn antigen (R05907, EC 2.4.1.41). Catalysed by polypeptide N-acetylgalactosaminyltransferase: Pgant35A (119441591), 119441856, Pgant5 (119441857), 119442336, 119442481, 119443108, 119450039, Pgant7 (119458104), 119463902.
  UDP-D-galactose + Tn antigen <=> UDP + Thomsen-Friedenreich antigen (R05908, EC 2.4.1.122). Catalysed by glycoprotein-N-acetylgalactosamine 3-beta-galactosyltransferase: 119433096, 119441364, 119443699.
  Dolichyl phosphate D-mannose + [Protein]-L-serine <=> Dolichyl phosphate + G13027 (R07620, EC 2.4.1.109). Catalysed by dolichyl-phosphate-mannose-protein mannosyltransferase: rt (119436375), twisted (119458331).
  UDP-D-xylose + G13051 <=> UDP + G03532 (R09290, EC 2.4.2.42). Catalysed by UDP-D-xylose:beta-D-glucoside alpha-1,3-D-xylosyltransferase: 119432434, 119433588, 119433967, 119448344, 119448979, 119458270, 119459014.
  GDP-L-fucose + [Protein]-L-serine <=> GDP + G13052 (R09295, EC 2.4.1.221). Catalysed by peptide-O-fucosyltransferase: 119437547, 119456456.
  UDP-N-acetyl-D-glucosamine + G13052 <=> UDP + G13053 (R09296, EC 2.4.1.222). Catalysed by fringe: 119453617.
  UDP-N-acetyl-D-glucosamine + [Protein]-L-serine <=> UDP + G12573 (R09304, EC 2.4.1.255). Catalysed by protein O-GlcNAc transferase: 119450274, 119450276; EGF domain-specific O-GlcNAc transferase: 119430930.
  UDP-D-glucose + [Protein]-L-serine <=> UDP + G13051 (R09315, EC 2.4.1.376). Catalysed by EGF-domain serine glucosyl/xylosyltransferase: 119450186.
  UDP-D-glucose + G13052 <=> UDP + G10981 (R09316, EC 2.4.1.-). Catalysed by UDP-glucose:O-linked fucose beta-1,3-glucosyltransferase: 119445666.
  UDP-D-xylose + G03532 <=> UDP + G10913 (R12637, EC 2.4.2.62). Catalysed by xylosyl alpha-1,3-xylosyltransferase: 119444486, 119444958, 119445983, 119450235.

## Other genes on the map
  FucTB (119436369): alpha-(1,3)-fucosyltransferase 10-like isoform X1 [K09669; EC 2.4.1.221]

The pathway described above: Other types of O-glycan biosynthesis - Dermacentor silvarum
KEGG pathway dsv00514
Class: Metabolism > Glycan biosynthesis and metabolism

O-linked glycosylation is the attachment of monosaccharides to the hydroxyl groups of amino acids, mostly serine and threonine, and is found in eukaryotes, archaea and bacteria. O-glycans exhibit diverse types of modifications where the innermost monosaccharide is N-acetylgalactosamine (map00512), mannose in mammals (map00515), and others (this map) including N-acetylglucosamine, fucose, glucose, galactose, mannose in yeast and arabinose in plants.
